Pathway: Selenocompound metabolism - Pseudodesulfovibrio nedwellii
KEGG pathway pnw00450
Organism: Pseudodesulfovibrio nedwellii (Prokaryotes > Bacteria > Thermodesulfobacteriota > Pseudodesulfovibrio)
Derived from the reference map by orthology, which does not show that the pathway is active here.
Class: Metabolism > Metabolism of other amino acids

[Reactions]
- Hydrogen selenide => Selenophosphoric acid. ATP + Hydrogen selenide + H2O <=> AMP + Selenophosphoric acid + Orthophosphate (R03595, EC 2.7.9.3). Catalysed by selenide, water dikinase: selD (SYK_24860).
- L-Seryl-tRNA(Sec) + Selenophosphoric acid => L-Selenocysteinyl-tRNA(Sec). L-Seryl-tRNA(Sec) + Selenophosphoric acid <=> L-Selenocysteinyl-tRNA(Sec) + Orthophosphate (R08219, EC 2.9.1.1). Catalysed by L-seryl-tRNA(Ser) seleniumtransferase: selA (SYK_11220).
- Selenate => Adenylyl selenate. ATP + Selenate <=> Diphosphate + Adenylyl selenate (R04929, EC 2.7.7.4). Catalysed by sulfate adenylyltransferase: sat (SYK_21030).
- Selenohomocysteine => L-Selenomethionine. Selenohomocysteine + 5-Methyltetrahydropteroyltri-L-glutamate <=> L-Selenomethionine + Tetrahydropteroyltri-L-glutamate (R09365, EC 2.1.1.13, 2.1.1.14). Catalysed by 5-methyltetrahydrofolate--homocysteine methyltransferase: SYK_24830; 5-methyltetrahydropteroyltriglutamate--homocysteine methyltransferase: metE (SYK_30980).
- L-Selenomethionine => Selenomethionyl-tRNA(Met). ATP + L-Selenomethionine + tRNA(Met) <=> AMP + Diphosphate + Selenomethionyl-tRNA(Met) (R04773, EC 6.1.1.10). Catalysed by methionyl-tRNA synthetase: metG (SYK_11100).
- Selenite => Hydrogen selenide. Hydrogen selenide + 3 NADP+ + 3 H2O <=> Selenite + 3 NADPH + 5 H+ (R03596, EC 1.8.1.9). Catalysed by thioredoxin reductase (NADPH): trxB-2 (SYK_03560), gidA3 (SYK_08510), SYK_29570.
- Methylselenic acid => Methaneselenol. 2 NADPH + 2 H+ + Methylselenic acid <=> 2 NADP+ + 2 H2O + Methaneselenol (R09372, EC 1.8.1.9). Catalysed by thioredoxin reductase (NADPH): trxB-2, gidA3, SYK_29570.
